One subsystem of Minicystis-rosea (paromita98/RECONSTRUCTION-OF-GENOME-SCALE-METABOLIC-MODEL), a genome-scale metabolic model of Minicystis rosea: 16 reactions and 7 genes.

1. 4-Hydroxybenzaldehyde:NADP+ oxidoreductase, EC 1.2.1.7
   H2O + NADP + p-Hydroxybenzaldehyde <=> 2 H+ + NADPH + 4-Hydroxybenzoate  (cytosol)
   Genes: NZ_CP016211_1_2847143_2848453

2. Aromatic alcohol:NAD+ oxidoreductase, EC 1.1.1.90
   NAD + Phenylcarbinol <=> H+ + NADH + Benzaldehyde  (cytosol)
   Genes: NZ_CP016211_1_13302385_13303479

3. benzaldehyde:NADP+ oxidoreductase, EC 1.2.1.7
   H2O + NADP + Benzaldehyde <=> 2 H+ + NADPH + Benzoate  (cytosol)
   Genes: NZ_CP016211_1_2847143_2848453

4. cyclohexanol:NAD+ oxidoreductase, EC 1.1.1.90
   H+ + NADH + Cyclohexanone <=> NAD + Hexalin  (cytosol)
   Genes: NZ_CP016211_1_13302385_13303479

5. Phenylethylalcohol:NAD+ oxidoreductase, EC 1.1.1.90
   NAD + 2-phenylethanol <=> H+ + NADH + alpha-Tolualdehyde  (cytosol)
   Genes: NZ_CP016211_1_3667514_3666414

6. 4-Hydroxyphenylethanol:NAD+ oxidoreductase, EC 1.1.1.90
   NAD + Tyrosol <=> H+ + NADH + 4-Hydroxyphenylacetaldehyde  (cytosol)
   Genes: NZ_CP016211_1_3667514_3666414

7. p-Cumic alcohol:NAD+ oxidoreductase, EC 1.1.1.90
   NAD + p-Cumic alcohol <=> H+ + NADH + Cuminaldehyde  (cytosol)
   Genes: NZ_CP016211_1_13302385_13303479

8. 4-Methylbenzyl alcohol:NAD+ oxidoreductase, EC 1.1.1.90
   NAD + 4-Tolylcarbinol <=> H+ + NADH + p-Tolualdehyde  (cytosol)
   Genes: NZ_CP016211_1_13302385_13303479

9. p-Methylbenzaldehyde:NADP+ oxidoreductase, EC 1.2.1.7
   H2O + NADP + p-Tolualdehyde <=> 2 H+ + NADPH + Toluate  (cytosol)
   Genes: NZ_CP016211_1_15299171_15297720 or NZ_CP016211_1_15517310_15515865 or NZ_CP016211_1_2847143_2848453 or NZ_CP016211_1_3965251_3966504 or NZ_CP016211_1_6107594_6108952

10. Benzaldehyde dehydrogenase, EC 1.2.1.7
   H2O + NAD + p-Tolualdehyde <=> 2 H+ + NADH + Toluate  (cytosol)
   Genes: NZ_CP016211_1_2847143_2848453

11. Benzyl alcohol dehydrogenase, EC 1.1.1.90
   NAD + 3-methylbenzylalcohol <=> H+ + NADH + m-Tolualdehyde  (cytosol)
   Genes: NZ_CP016211_1_13302385_13303479

12. rxn03935, EC 1.2.1.7
   H2O + NADP + m-Tolualdehyde <=> 2 H+ + NADPH + m-toluate  (cytosol)
   Genes: NZ_CP016211_1_15299171_15297720 or NZ_CP016211_1_15517310_15515865 or NZ_CP016211_1_2847143_2848453 or NZ_CP016211_1_3965251_3966504 or NZ_CP016211_1_6107594_6108952

13. Benzaldehyde dehydrogenase, EC 1.2.1.7
   H2O + NAD + m-Tolualdehyde <=> 2 H+ + NADH + m-toluate  (cytosol)
   Genes: NZ_CP016211_1_2847143_2848453

14. rxn03650, EC 1.1.1.90
   NAD + 2-Methylbenzyl alcohol <=> H+ + NADH + o-Tolualdehyde  (cytosol)
   Genes: NZ_CP016211_1_13302385_13303479

15. rxn03934, EC 1.2.1.7
   H2O + NADP + o-Tolualdehyde <=> 2 H+ + NADPH + o-Toluate  (cytosol)
   Genes: NZ_CP016211_1_15299171_15297720 or NZ_CP016211_1_15517310_15515865 or NZ_CP016211_1_2847143_2848453 or NZ_CP016211_1_3965251_3966504 or NZ_CP016211_1_6107594_6108952

16. 3-hydroxybenzaldehyde:NADP+ oxidoreductase, EC 1.2.1.7
   H2O + NADP + 3-Hydroxybenzaldehyde <=> 2 H+ + NADPH + 3-Hydroxybenzoate  (cytosol)
   Genes: NZ_CP016211_1_2847143_2848453

Genes: NZ_CP016211_1_2847143_2848453, NZ_CP016211_1_13302385_13303479, NZ_CP016211_1_3667514_3666414, NZ_CP016211_1_15299171_15297720, NZ_CP016211_1_15517310_15515865, NZ_CP016211_1_3965251_3966504, NZ_CP016211_1_6107594_6108952

Subsystem: m-cresol degradation